# Monobactam biosynthesis - Sphingomonas glaciei
KEGG pathway sglc00261
Organism: Sphingomonas glaciei (Prokaryotes > Bacteria > Alphaproteobacteria > Sphingomonas)
The steps and any description are KEGG's general ones. This genome's genes are matched to them by orthology.
Class: Metabolism > Biosynthesis of other secondary metabolites

Monobactams are beta-lactam antibiotics containing a monocyclic beta-lactam nucleus, which is structurally different from penicillin and cephalosporin core structures with another fused ring. This diagram shows biosynthesis of nocardicin A, a naturally occurring monobactam, via the pentapeptide formed by condensation of L-4-hydroxyphenylglycine (L-pHPG), L-arginine and L-serine. Other naturally occurring monobactams are also shown but the biosynthetic pathway is not yet fully characterized. Sulfazecin and other 3-aminomonobactamic acid derivatives are derived from serine or threonine, and tabtoxinine-beta-lactam is a phytotoxin. Aztreonam, a synthetic monobactam originally isolated as SQ 26,180 from Chromobacterium violaceum, is the first clinically used monobactam.

[Reactions]
L-Aspartate => 4-Phospho-L-aspartate. ATP + L-Aspartate <=> ADP + 4-Phospho-L-aspartate (R00480, EC 2.7.2.4). Catalysed by aspartate kinase: M1K48_11990.
Sulfate => Adenylyl sulfate. ATP + Sulfate <=> Diphosphate + Adenylyl sulfate (R00529, EC 2.7.7.4). Catalysed by bifunctional enzyme CysN/CysC: cysC (M1K48_10455); sulfate adenylyltransferase subunit 2: cysD (M1K48_10450).
Pyruvate + L-Aspartate 4-semialdehyde => (2S,4S)-4-Hydroxy-2,3,4,5-tetrahydrodipicolinate. L-Aspartate 4-semialdehyde + Pyruvate <=> (2S,4S)-4-Hydroxy-2,3,4,5-tetrahydrodipicolinate + H2O (R10147, EC 4.3.3.7). Catalysed by 4-hydroxy-tetrahydrodipicolinate synthase: dapA (M1K48_04795).
(2S,4S)-4-Hydroxy-2,3,4,5-tetrahydrodipicolinate => 2,3,4,5-Tetrahydrodipicolinate. 2,3,4,5-Tetrahydrodipicolinate + NAD+ + H2O <=> (2S,4S)-4-Hydroxy-2,3,4,5-tetrahydrodipicolinate + NADH + H+ (R04198, EC 1.17.1.8). Catalysed by 4-hydroxy-tetrahydrodipicolinate reductase: dapB (M1K48_06040).
(2S,4S)-4-Hydroxy-2,3,4,5-tetrahydrodipicolinate => 2,3,4,5-Tetrahydrodipicolinate. 2,3,4,5-Tetrahydrodipicolinate + NADP+ + H2O <=> (2S,4S)-4-Hydroxy-2,3,4,5-tetrahydrodipicolinate + NADPH + H+ (R04199, EC 1.17.1.8). Catalysed by 4-hydroxy-tetrahydrodipicolinate reductase: dapB.

[Other genes on the map]
M1K48_03585: aspartate-semialdehyde dehydrogenase [K00133; EC 1.2.1.11]

[Compounds on the reference map, across all species]
S-Adenosyl-L-methionine; Pyruvate; L-Aspartate; Sulfate; L-Arginine; L-Serine; L-Tyrosine; L-Threonine; Adenylyl sulfate; L-Aspartate 4-semialdehyde; Isonocardicin A; 3-(4-Hydroxyphenyl)pyruvate; Nocardicin E; Nocardicin A; 4-Phospho-L-aspartate; (S)-4-Hydroxymandelate; 4-Hydroxyphenylglyoxylate; 2,3,4,5-Tetrahydrodipicolinate; N-Acetyl-L-2-amino-6-oxopimelate; L-4-Hydroxyphenylglycine; SQ 26180; Nocardicin C; Isonocardicin C; Nocardicin G; (2S,4S)-4-Hydroxy-2,3,4,5-tetrahydrodipicolinate; C20911; C20912; C20913; C20914; C20915; C20916; Tabtoxin; Tabtoxinine-beta-lactam; Isotabtoxin; Tabtoxinine-delta-lactam; N1-Acetyl-tabtoxinine-beta-lactam; Sulfazecin; MM 42842; 3alpha-Hydroxy-3-aminoacylmonobactamic acid

[Related pathways]
Alanine, aspartate and glutamate metabolism; Glycine, serine and threonine metabolism; Lysine biosynthesis; Phenylalanine, tyrosine and tryptophan biosynthesis
